DNA damage response > mismatch repair (MMR) > MSH2-x mismatch repair heterodimer components > component MSH2
Daucus carota, MapMan bin assignment (PLAZA 5.0)

Identifier: 14.7.1.1
Parent bin: DNA damage response > mismatch repair (MMR) > MSH2-x mismatch repair heterodimer components

Genes assigned to this bin (1):
- DCAR_023182
